MapMan bin: Phytohormone action > brassinosteroid > perception and signal transduction > scaffold protein (TTL)
Species: Lolium perenne
Database: MapMan bin assignment (PLAZA 5.0)
Identifier: 11.3.2.5
Parent bin: Phytohormone action > brassinosteroid > perception and signal transduction

Genes assigned to this bin (3):
- V3.Lp_chr1_0G19510
- V3.Lp_chr3_0G7190
- V3.Lp_chr6_0G20528
